# RNA polymerase - Latimeria chalumnae (coelacanth)
KEGG pathway lcm03020
Organism: Latimeria chalumnae (coelacanth) (Eukaryotes > Animals > Fishes > Coelacanthiformes)
Derived from the reference map by orthology, which does not show that the pathway is active here.
Class: Genetic Information Processing > Transcription

Genes
- POLR1H (102363168): zinc ribbon domain containing 1 [K03000]
- POLR1B (102347375): RNA polymerase I subunit B [K03002; EC 2.7.7.6]
- POLR1F (102345644): TWIST neighbor [K03004]
- POLR1E (102363807): RNA polymerase I subunit E [K03005]
- POLR2A (102363493): DNA-directed RNA polymerase II subunit RPB1-like [K03006; EC 2.7.7.6]
- 102351470: DNA-directed RNA polymerases I, II, and III subunit RPABC5-like [K03007]
- 106703480: DNA-directed RNA polymerases I, II, and III subunit RPABC5 [K03007]
- POLR2K (102367228): RNA polymerase II subunit K [K03009]
- POLR2B (102365212): RNA polymerase II subunit B [K03010; EC 2.7.7.6]
- POLR2C (102346008): RNA polymerase II subunit C [K03011]
- POLR2D (102345288): RNA polymerase II subunit D [K03012]
- POLR2E (102365405): RNA polymerase II subunit E [K03013]
- POLR2F (102354614): RNA polymerase II subunit F [K03014]
- POLR2G (102361310): RNA polymerase II subunit G [K03015]
- POLR2H (102364801): RNA polymerase II subunit H [K03016]
- POLR2I (102361828): RNA polymerase II subunit I [K03017]
- POLR3A (102359187): RNA polymerase III subunit A [K03018; EC 2.7.7.6]
- POLR3K (102356379): RNA polymerase III subunit K [K03019]
- POLR1D (102357780): DNA-directed RNA polymerases I and III subunit RPAC2-like [K03020]
- POLR3B (102363903): RNA polymerase III subunit B [K03021; EC 2.7.7.6]
- POLR3H (102357016): RNA polymerase III subunit H [K03022]
- POLR3C (102354671): RNA polymerase III subunit C [K03023]
- POLR3GLB (102346360): RNA polymerase III subunit G like [K03024]
- POLR3G (102349043): RNA polymerase III subunit G [K03024]
- POLR3D (102356300): RNA polymerase III subunit D [K03026]
- POLR1C (102350013): RNA polymerase I subunit C [K03027]
- POLR3E (102348413): RNA polymerase III subunit E [K14721]
- CRCP (102366913): CGRP receptor component [K25304]
- POLR1G (102352562): CD3e molecule associated protein [K25436]
